Organism: Blautia obeum. Proteins placed by automatic annotation (unreviewed entries).

Sub-pathway: CoA from (R)-pantothenate
Step 1 of 5: pantothenate kinase (EC 2.7.1.33). Genes: coaX (ROSSTS7063_02910, A0A173Y3P6)
  (R)-pantothenate + ATP = (R)-4'-phosphopantothenate + ADP + H(+) [RHEA:16373]
Step 3 of 5: phosphopantothenoylcysteine decarboxylase (EC 4.1.1.36); phosphopantothenate--cysteine ligase (CTP) (EC 6.3.2.5). Genes: coaBC (ROSSTS7063_02908, A0A564UHJ0)
  N-[(R)-4-phosphopantothenoyl]-L-cysteine + H(+) = (R)-4'-phosphopantetheine + CO2 [RHEA:16793]
  (R)-4'-phosphopantothenate + L-cysteine + CTP = N-[(R)-4-phosphopantothenoyl]-L-cysteine + CMP + diphosphate + H(+) [RHEA:19397]
Step 4 of 5: pantetheine-phosphate adenylyltransferase (EC 2.7.7.3). Genes: coaD (ROSSTS7063_02733, A0A174KHF8)
  (R)-4'-phosphopantetheine + ATP + H(+) = 3'-dephospho-CoA + diphosphate [RHEA:19801]
Step 5 of 5: dephospho-CoA kinase (EC 2.7.1.24). Genes: coaE (ROSSTS7063_01213, A0A564T1M0)
  3'-dephospho-CoA + ATP = ADP + CoA + H(+) [RHEA:18245]

Pathway: coenzyme A biosynthesis (cofactor biosynthesis) in Blautia obeum.
